Cysteine biosynthesis in Chlamydia pneumoniae CWL029

Genome GCF_000008745.1 (Chlamydiota); 1 of 8 orthologous groups present.

- CysJ, Sulfite reductase alpha subunit (flavoprotein) (COG0369; EC 1.8.1.2): CPN_RS02780 (WP_010883186.1, 347 aa)
Not found in this genome: CysN (COG2895), MET3 (COG2046), CysC (COG0529), CysH (COG0175), CysI (COG0155), CysE (COG1045), CysK (COG0031)
